Peptide metabolism in Mobiluncus curtisii ATCC 51333
Subsystem of AGORA2 Mobiluncus curtisii ATCC 51333, a genome-scale metabolic model of Mobiluncus curtisii ATCC 51333, version 2.01. It holds 19 reactions and 6 genes.
Reactions are grouped by the subsystem they have in other AGORA2 strains.

1. alpha-amino acid:NAD+ oxidoreductase (deaminating)
   alpha-Amino acid + H2O + NAD+ <-> 2-Oxocarboxylate + NADH + Ammonium  (cytoplasm)
   Genes: WP_004008683.1

2. Hydrolysis of L-alanyl-L-aspartate, EC 3.4.11.23
   L-alanyl-L-aspartate + H2O <-> L-alanine + L-aspartate  (cytoplasm)
   Genes: HMPREF0388_RS08045 or HMPREF0388_RS06895 or HMPREF0388_RS05260 or HMPREF0388_RS07420 or HMPREF0388_RS07470

3. Hydrolysis of L-alanyl-L-glutamine, EC 3.4.11.23
   L-alanyl-L-glutamine + H2O <-> L-alanine + L-glutamine  (cytoplasm)
   Genes: HMPREF0388_RS08045 or HMPREF0388_RS06895 or HMPREF0388_RS05260 or HMPREF0388_RS07420 or HMPREF0388_RS07470

4. Hydrolysis of L-alanyl-L-glutamate, EC 3.4.11.23
   L-alanyl-L-glutamate + H2O <-> L-alanine + L-glutamate  (cytoplasm)
   Genes: HMPREF0388_RS06895 or HMPREF0388_RS08045 or HMPREF0388_RS05260 or HMPREF0388_RS07420 or HMPREF0388_RS07470

5. Hydrolysis of L-alanylglycine, EC 3.4.11.23
   L-alanylglycine + H2O <-> L-alanine + Glycine  (cytoplasm)
   Genes: HMPREF0388_RS08045 or HMPREF0388_RS06895 or HMPREF0388_RS05260 or HMPREF0388_RS07420 or HMPREF0388_RS07470

6. Hydrolysis of L-alanyl-L-histidine, EC 3.4.11.23
   L-alanyl-L-histidine + H2O <-> L-alanine + L-histidine  (cytoplasm)
   Genes: HMPREF0388_RS06895 or HMPREF0388_RS08045 or HMPREF0388_RS05260 or HMPREF0388_RS07420 or HMPREF0388_RS07470

7. Hydrolysis of L-alanyl-L-leucine, EC 3.4.11.23
   L-alanyl-L-leucine + H2O <-> L-alanine + L-leucine  (cytoplasm)
   Genes: HMPREF0388_RS06895 or HMPREF0388_RS08045 or HMPREF0388_RS05260 or HMPREF0388_RS07420 or HMPREF0388_RS07470

8. Hydrolysis of L-alanyl-L-threonine, EC 3.4.11.23
   L-alanyl-L-threonine + H2O <-> L-alanine + L-threonine  (cytoplasm)
   Genes: HMPREF0388_RS08045 or HMPREF0388_RS06895 or HMPREF0388_RS05260 or HMPREF0388_RS07420 or HMPREF0388_RS07470

9. Hydrolysis of L-methionyl-L-alanine, EC 3.4.11.23
   H2O + L-methionyl-L-alanine <-> L-alanine + L-methionine  (cytoplasm)
   Genes: HMPREF0388_RS06895 or HMPREF0388_RS08045 or HMPREF0388_RS05260 or HMPREF0388_RS07420 or HMPREF0388_RS07470

10. Hydrolysis of Glycyl-L-methionine, EC 3.4.11.23
   Glycyl-L-methionine + H2O <-> Glycine + L-methionine  (cytoplasm)
   Genes: HMPREF0388_RS08045 or HMPREF0388_RS06895 or HMPREF0388_RS05260 or HMPREF0388_RS07420 or HMPREF0388_RS07470

11. Hydrolysis of Glycyl-L-asparagine, EC 3.4.11.23
   Glycyl-L-asparagine + H2O <-> L-asparagine + Glycine  (cytoplasm)
   Genes: HMPREF0388_RS08045 or HMPREF0388_RS06895 or HMPREF0388_RS05260 or HMPREF0388_RS07420 or HMPREF0388_RS07470

12. Hydrolysis of Glycyl-L-aspartate, EC 3.4.11.23
   Glycyl-L-aspartate + H2O <-> L-aspartate + Glycine  (cytoplasm)
   Genes: HMPREF0388_RS08045 or HMPREF0388_RS06895 or HMPREF0388_RS05260 or HMPREF0388_RS07420 or HMPREF0388_RS07470

13. Hydrolysis of Glycyl-L-glutamine, EC 3.4.11.23
   Glycyl-L-glutamine + H2O <-> L-glutamine + Glycine  (cytoplasm)
   Genes: HMPREF0388_RS06895 or HMPREF0388_RS08045 or HMPREF0388_RS05260 or HMPREF0388_RS07420 or HMPREF0388_RS07470

14. Hydrolysis of Glycyl-L-glutamate, EC 3.4.11.23
   Glycyl-L-glutamate + H2O <-> L-glutamate + Glycine  (cytoplasm)
   Genes: HMPREF0388_RS06895 or HMPREF0388_RS08045 or HMPREF0388_RS05260 or HMPREF0388_RS07420 or HMPREF0388_RS07470

15. Hydrolysis of Glycylleucine, EC 3.4.11.2
   Glycylleucine + H2O <-> Glycine + L-leucine  (cytoplasm)
   Genes: HMPREF0388_RS08045 or HMPREF0388_RS06895 or HMPREF0388_RS05260 or HMPREF0388_RS07420 or HMPREF0388_RS07470

16. Hydrolysis of Glycylphenylalanine, EC 3.4.11.2
   Glycylphenylalanine + H2O <-> Glycine + L-phenylalanine  (cytoplasm)
   Genes: HMPREF0388_RS08045 or HMPREF0388_RS06895 or HMPREF0388_RS05260 or HMPREF0388_RS07420 or HMPREF0388_RS07470

17. Hydrolysis of Prolylglycine, EC 3.4.13.18
   Glycylproline + H2O <-> Glycine + L-proline  (cytoplasm)
   Genes: HMPREF0388_RS08045 or HMPREF0388_RS06895 or HMPREF0388_RS05260 or HMPREF0388_RS07420 or HMPREF0388_RS07470

18. Hydrolysis of Glycyl-L-tyrosine, EC 3.4.11.23
   Glycyl-L-tyrosine + H2O <-> Glycine + L-tyrosine  (cytoplasm)
   Genes: HMPREF0388_RS06895 or HMPREF0388_RS08045 or HMPREF0388_RS05260 or HMPREF0388_RS07420 or HMPREF0388_RS07470

19. Gly-Cys aminopeptidase
   Gly-Cys + H2O -> L-cysteine + Glycine  (cytoplasm)
   Genes: HMPREF0388_RS06895 or HMPREF0388_RS08045 or HMPREF0388_RS05260 or HMPREF0388_RS07420 or HMPREF0388_RS07470